Myo-inositol biosynthesis in Sula dactylatra

Class: Polyol metabolism. Proteins placed by automatic annotation (unreviewed entries).

Sub-pathway: myo-inositol from D-glucose 6-phosphate
Step 1 of 2: inositol-3-phosphate synthase (EC 5.5.1.4). Genes: Isyna1a (SULDAC_R13583, A0A851AQV7)
  D-glucose 6-phosphate = 1D-myo-inositol 3-phosphate [RHEA:10716]
Step 2 of 2: inositol-phosphate phosphatase (EC 3.1.3.25). Genes: Impa2 (SULDAC_R07195, A0A851ABA0)
  a myo-inositol phosphate + H2O = myo-inositol + phosphate [RHEA:24056]

Not placed at a step:
Other members. Genes: Impa1 (SULDAC_R11164, A0A851A4K3)
